Glutamine biosynthesis in Natrinema J7-2

Genome GCF_000281695.1 (Euryarchaeota); 5 of 6 orthologous groups present.

- GdhA, Glutamate dehydrogenase (COG0334; EC 1.4.1.2;EC 1.4.1.4): NJ7G_RS06810 (WP_014863763.1, 436 aa), NJ7G_RS08150 (WP_014864040.1, 429 aa), NJ7G_RS09100 (WP_014864204.1, 435 aa), NJ7G_RS15270 (WP_014865342.1, 418 aa)
- GlnA, Glutamine synthetase (COG0174; EC 6.3.1.2): NJ7G_RS06960 (WP_014863794.1, 451 aa), NJ7G_RS11140 (WP_014864608.1, 451 aa)
- GltB1, Glutamate synthase domain 1 (COG0067; EC 1.4.1.13): NJ7G_RS10915 (WP_014864562.1, 1518 aa)
- GltB2, Glutamate synthase domain 2 (COG0069; EC 1.4.1.13): NJ7G_RS10915 (WP_014864562.1, 1518 aa)
- GltB3, Glutamate synthase domain 3 (COG0070; EC 1.4.1.13): NJ7G_RS10915 (WP_014864562.1, 1518 aa)
Not found in this genome: GltD (COG0493)
